# Cyanoamino acid metabolism - Rhodomicrobium vannielii
KEGG pathway rva00460
Organism: Rhodomicrobium vannielii (Prokaryotes > Bacteria > Alphaproteobacteria > Rhodomicrobium)
The steps and any description are KEGG's general ones. This genome's genes are matched to them by orthology.
Class: Metabolism > Metabolism of other amino acids

[Reactions]
3-Cyano-L-alanine => gamma-Glutamyl-beta-cyanoalanine. 3-Cyano-L-alanine + L-Glutamate <=> gamma-Glutamyl-beta-cyanoalanine + H2O (R03970, EC 2.3.2.2). Catalysed by gamma-glutamyltranspeptidase / glutathione hydrolase: Rvan_2422.
3-Aminopropiononitrile => gamma-Glutamyl-beta-aminopropiononitrile. 3-Aminopropiononitrile + L-Glutamate <=> gamma-Glutamyl-beta-aminopropiononitrile + H2O (R03971, EC 2.3.2.2). Catalysed by gamma-glutamyltranspeptidase / glutathione hydrolase: Rvan_2422.
Dhurrin => (S)-4-Hydroxymandelonitrile. Dhurrin + H2O <=> (S)-4-Hydroxymandelonitrile + beta-D-Glucose (R10035, EC 3.2.1.21). Catalysed by beta-glucosidase: Rvan_2702.
Glycine <=> L-Serine. 5,10-Methylenetetrahydrofolate + Glycine + H2O <=> Tetrahydrofolate + L-Serine (R00945, EC 2.1.2.1). Catalysed by glycine hydroxymethyltransferase: Rvan_0739.
Prunasin => Mandelonitrile. Prunasin + H2O <=> Mandelonitrile + D-Glucose (R02558, EC 3.2.1.21). Catalysed by beta-glucosidase: Rvan_2702.
Amygdalin => Prunasin. Prunasin + D-Glucose <=> Amygdalin + H2O (R02985, EC 3.2.1.21). Catalysed by beta-glucosidase: Rvan_2702.
Lotaustralin => (2R)-2-Hydroxy-2-methylbutanenitrile. Lotaustralin + H2O <=> (2R)-2-Hydroxy-2-methylbutanenitrile + beta-D-Glucose (R10039, EC 3.2.1.21). Catalysed by beta-glucosidase: Rvan_2702.
Linamarin => Acetone cyanohydrin. Linamarin + H2O <=> Acetone cyanohydrin + beta-D-Glucose (R10040, EC 3.2.1.21). Catalysed by beta-glucosidase: Rvan_2702.
